One subsystem of AGORA2 Prevotella enoeca JCM 12259, a genome-scale metabolic model of Prevotella enoeca JCM 12259, version 2.01: 31 reactions and 14 genes.
Reactions are grouped by the subsystem they have in other AGORA2 strains.

1. Glucosyltransferase IV, reversible, EC 2.4.1.-
   hydrogenphosphate + Sucrose <=> D-Fructose + D-Glucose 1-phosphate  (cytoplasm)
   Genes: g.242258.CDS.794

2. 3-deoxy-D-manno-octulosonic-acid 8-phosphate synthease, reversible, EC 2.5.1.55
   D-Arabinose 5-phosphate + Water + Phosphoenolpyruvate <=> 3-Deoxy-D-manno-octulosonate 8-phosphate + hydrogenphosphate  (cytoplasm)
   Genes: g.242258.CDS.823

3. 3-deoxy-manno-octulosonate-8-phosphatase, EC 3.1.3.45
   Water + 3-Deoxy-D-manno-octulosonate 8-phosphate => 3-Deoxy-D-manno-2-octulosonate + hydrogenphosphate  (cytoplasm)
   Genes: g.242258.CDS.2027

4. 3-deoxy-manno-octulosonate cytidylyltransferase, EC 2.7.7.38
   CTP + 3-Deoxy-D-manno-2-octulosonate => CMP-3-deoxy-D-manno-octulosonate + Diphosphate  (cytoplasm)
   Genes: g.242258.CDS.1679 or g.242258.CDS.1515 or g.242258.CDS.2430

5. 3-deoxy-D-manno-octulosonic acid transferase, EC 2.4.99.13
   CMP-3-deoxy-D-manno-octulosonate + KDO-lipid IV(A) <=> CMP + proton + KDO(2)-lipid IV(A)  (cytoplasm)
   Genes: g.242258.CDS.923

6. Endotoxin Synthesis (lauroyl transferase), EC 2.3.1.-
   Dodecanoyl-ACP (n-C12:0ACP) + KDO(2)-lipid IV(A) => acyl carrier protein + KDO(2)-lipid IV(A) with laurate  (cytoplasm)
   Genes: g.242258.CDS.556

7. Endotoxin Synthesis (myristoyl transferase), EC 2.3.1.-
   KDO(2)-lipid IV(A) with laurate + Myristoyl-ACP (n-C14:0ACP) => acyl carrier protein + KDO(2)-lipid (A)  (cytoplasm)

8. heptosyltransferase I (LPS core synthesis), EC 2.4.1.-
   ADP-L-glycero-D-manno-heptose + KDO(2)-lipid (A) => ADP + proton + heptosyl-kdo2-lipidA  (cytoplasm)

9. heptosyltransferase II (LPS core synthesis), EC 2.4.1.-
   ADP-L-glycero-D-manno-heptose + heptosyl-kdo2-lipidA => ADP + proton + heptosyl-heptosyl-kdo2-lipidA  (cytoplasm)

10. LPS heptose kinase I (LPS core synthesis), EC 2.7.1.166
   ATP + heptosyl-heptosyl-kdo2-lipidA => ADP + proton + phospho-heptosyl-heptosyl-kdo2-lipidA  (cytoplasm)

11. heptosyltransferase III (LPS core synthesis), EC 2.4.1.-
   ADP-L-glycero-D-manno-heptose + phospho-heptosyl-heptosyl-kdo2-lipidA => ADP + proton + heptosyl-phospho-heptosyl-heptosyl-kdo2-lipidA  (cytoplasm)

12. LPS heptose kinase II (LPS core synthesis), EC 2.7.1.167
   ATP + heptosyl-phospho-heptosyl-heptosyl-kdo2-lipidA => ADP + proton + phospho-heptosyl-phospho-heptosyl-heptosyl-kdo2-lipidA  (cytoplasm)

13. 3-deoxy-D-manno-octulosonic acid transferase III (LPS core biosynthesis), EC 2.4.99.12
   CMP-3-deoxy-D-manno-octulosonate + phospho-heptosyl-phospho-heptosyl-heptosyl-kdo2-lipidA => CMP + proton + kdo-phospho-heptosyl-phospho-heptosyl-heptosyl-kdo2-lipidA  (cytoplasm)

14. rhamnosyltransferase I (LPS core biosynthesis), EC 2.4.1.-
   dTDP-L-rhamnose + kdo-phospho-heptosyl-phospho-heptosyl-heptosyl-kdo2-lipidA => dTDP + proton + inner core oligosaccharide lipid A (E coli)  (cytoplasm)

15. glucosyltransferase I (LPS core synthesis), EC 2.4.1.-
   inner core oligosaccharide lipid A (E coli) + UDPglucose => glucosyl-inner core oligosaccharide lipid A + proton + UDP  (cytoplasm)

16. galactosyltransferase I (LPS core synthesis), EC 2.4.1.-
   glucosyl-inner core oligosaccharide lipid A + UDPglucose => galactosyl-glucosyl-inner core oligosaccharide lipid A + proton + UDP  (cytoplasm)

17. glucosyltransferase II (LPS core synthesis), EC 2.4.1.-
   galactosyl-glucosyl-inner core oligosaccharide lipid A + UDPglucose => glucosyl-galactosyl-glucosyl-inner core oligosaccharide lipid A + proton + UDP  (cytoplasm)

18. glucosyltransferase III (LPS core synthesis), EC 2.4.1.-
   glucosyl-galactosyl-glucosyl-inner core oligosaccharide lipid A + UDPglucose => glucosyl-glucosyl-galactosyl-glucosyl-inner core oligosaccharide lipid A + proton + UDP  (cytoplasm)

19. heptosyltransferase IV (LPS core synthesis), EC 2.4.1.56
   ADP-L-glycero-D-manno-heptose + glucosyl-glucosyl-galactosyl-glucosyl-inner core oligosaccharide lipid A => ADP + core oligosaccharide lipid A + proton  (cytoplasm)

20. 3-deoxy-D-manno-octulosonic acid transferase, EC 2.4.99.12
   CMP-3-deoxy-D-manno-octulosonate + 2,3,23-Tetrakis(beta-hydroxymyristoyl)-D-glucosaminyl-1,6-beta-D-glucosamine 1,4-bisphosphate => CMP + proton + KDO-lipid IV(A)  (cytoplasm)
   Genes: g.242258.CDS.923

21. sedoheptulose 7-phosphate isomerase (reversible), EC 5.3.1.-
   Sedoheptulose 7-phosphate <=> D-Glycero-D-manno-heptose 7-phosphate  (cytoplasm)

22. D-glycero-D-manno-heptose 7-phosphate kinase, EC 2.7.1.167, 2.7.7.70
   ATP + D-Glycero-D-manno-heptose 7-phosphate => ADP + D-Glycero-D-manno-heptose 1,7-bisphosphate + proton  (cytoplasm)

23. D-glycero-D-manno-heptose 1,7-bisphosphate phosphatase, EC 3.1.3.82, 3.1.3.83
   D-Glycero-D-manno-heptose 1,7-bisphosphate + Water => D-Glycero-D-manno-heptose 1-phosphate + hydrogenphosphate  (cytoplasm)

24. D-glycero-D-manno-hepose 1-phosphate adenyltransferase, EC 2.7.1.167, 2.7.7.70
   ATP + D-Glycero-D-manno-heptose 1-phosphate + proton => ADP-D-glycero-D-manno-heptose + Diphosphate  (cytoplasm)

25. ADP-D-glycero-D-manno-heptose epimerase, EC 5.1.3.20
   ADP-D-glycero-D-manno-heptose => ADP-L-glycero-D-manno-heptose  (cytoplasm)

26. dTDP-4-dehydrorhamnose reductase, reversible, EC 1.1.1.133
   dTDP-4-dehydro-6-deoxy-L-mannose(2-) + proton + Nicotinamide adenine dinucleotide phosphate - reduced <=> dTDP-L-rhamnose + Nicotinamide adenine dinucleotide phosphate  (cytoplasm)
   Genes: g.242258.CDS.1839 or g.242258.CDS.1839

27. UDP-3-O-acetylglucosamine deacetylase, EC 3.5.1.108
   Water + UDP-3-O-(3-hydroxytetradecanoyl)-N-acetylglucosamine => Acetate + UDP-3-O-(3-hydroxytetradecanoyl)-D-glucosamine  (cytoplasm)

28. UDP-3-O-(3-hydroxymyristoyl)glucosamine acyltransferase, EC 2.3.1.191
   (R)-3-Hydroxytetradecanoyl-[acyl-carrier protein] + UDP-3-O-(3-hydroxytetradecanoyl)-D-glucosamine => acyl carrier protein + proton + UDP-2,3-bis(3-hydroxytetradecanoyl)glucosamine  (cytoplasm)
   Genes: g.242258.CDS.1867

29. Lipid A disaccaride synthase, EC 2.4.1.182
   2,3-Bis(3-hydroxytetradecanoyl)-beta-D-glucosaminyl 1-phosphate + UDP-2,3-bis(3-hydroxytetradecanoyl)glucosamine => proton + Lipid A Disaccharide + UDP  (cytoplasm)
   Genes: g.242258.CDS.2234

30. Tetraacyldisaccharide 4kinase, EC 2.7.1.130
   ATP + Lipid A Disaccharide => ADP + proton + 2,3,23-Tetrakis(beta-hydroxymyristoyl)-D-glucosaminyl-1,6-beta-D-glucosamine 1,4-bisphosphate  (cytoplasm)
   Genes: g.242258.CDS.2751

31. UDP-sugar hydrolase, EC 3.6.1.45
   Water + UDP-2,3-bis(3-hydroxytetradecanoyl)glucosamine => 2 proton + 2,3-Bis(3-hydroxytetradecanoyl)-beta-D-glucosaminyl 1-phosphate + UMP  (cytoplasm)
   Genes: g.242258.CDS.666 or g.242258.CDS.27

Subsystem: Lipopolysaccharide biosynthesis